Organism: Cenchrus purpureus
Source: MapMan bin assignment (PLAZA 5.0)

Genes assigned to this bin (7):
GWHGAORA018293 GWHGAORA018326 GWHGAORA029954 GWHGAORA030072 GWHGAORA046302 GWHGAORA046328 GWHGAORA052318

MapMan bin: Protein translocation > mitochondrion > inner mitochondrion membrane TIM translocation system > component Pam16
Identifier: 23.2.3.1
Parent bin: Protein translocation > mitochondrion > inner mitochondrion membrane TIM translocation system
